GMP biosynthesis via salvage pathway in Actibacterium naphthalenivorans

Class: Purine metabolism. Proteins placed by automatic annotation (unreviewed entries).

Sub-pathway: GMP from guanine
Step 1 of 1: hypoxanthine phosphoribosyltransferase (EC 2.4.2.8); xanthine phosphoribosyltransferase (EC 2.4.2.22). Genes: gpt (GGR17_003377, A0A840CHF4)
  IMP + diphosphate = hypoxanthine + 5-phospho-alpha-D-ribose 1-diphosphate [RHEA:17973]
  GMP + diphosphate = guanine + 5-phospho-alpha-D-ribose 1-diphosphate [RHEA:25424]
  XMP + diphosphate = xanthine + 5-phospho-alpha-D-ribose 1-diphosphate [RHEA:10800]
